AGORA2 Paeniclostridium sordellii JGS6961: Galactose metabolism
Organism: Paeniclostridium sordellii JGS6961
6 reactions and 10 genes.
Reactions are grouped by the subsystem they have in other AGORA2 strains.

reaction | equation | compartment | EC | gene rule | PMID
UTP-Glucose-1-Phosphate Uridylyltransferase | D-Glucose 1-phosphate + H+ + UTP <=> Diphosphate + UDPglucose | cytoplasm | 2.7.7.9 | Paeniclostridium_sordellii_JGS6961__.RAST.CDS.2469 or Paeniclostridium_sordellii_JGS6961__.RAST.CDS.2128 or Paeniclostridium_sordellii_JGS6961__.RAST.CDS.2028 or Paeniclostridium_sordellii_JGS6961__.RAST.CDS.1976 | -
UDPglucose 4-Epimerase | UDPglucose <=> UDP-D-galactose(2-) | cytoplasm | 5.1.3.2 | Paeniclostridium_sordellii_JGS6961__.RAST.CDS.2470 | -
Galactose-1-Phosphate Uridylyltransferase | D-galactopyranose 1-phosphate + H+ + UTP <=> Diphosphate + UDP-D-galactose(2-) | cytoplasm | 2.7.7.10, 2.7.7.64 | Paeniclostridium_sordellii_JGS6961__.RAST.CDS.1910 or Paeniclostridium_sordellii_JGS6961__.RAST.CDS.1304 | -
b-galactosidase | H2O + Lactose => D-Galactose + D-glucose | cytoplasm | 3.2.1.23 | Paeniclostridium_sordellii_JGS6961__.RAST.CDS.391 | -
Galactokinase | ATP + D-Galactose => ADP + D-galactopyranose 1-phosphate + H+ | cytoplasm | 2.7.1.6 | Paeniclostridium_sordellii_JGS6961__.RAST.CDS.1305 | -
Tagatose-bisphosphate aldolase | D-Tagatose 1,6-biphosphate <=> Dihydroxyacetone phosphate + Glyceraldehyde 3-phosphate | cytoplasm | 4.1.2.40 | Paeniclostridium_sordellii_JGS6961__.RAST.CDS.654 | -

Genes: Paeniclostridium_sordellii_JGS6961__.RAST.CDS.1305, Paeniclostridium_sordellii_JGS6961__.RAST.CDS.1910, Paeniclostridium_sordellii_JGS6961__.RAST.CDS.1304, Paeniclostridium_sordellii_JGS6961__.RAST.CDS.2469, Paeniclostridium_sordellii_JGS6961__.RAST.CDS.2128, Paeniclostridium_sordellii_JGS6961__.RAST.CDS.2028, Paeniclostridium_sordellii_JGS6961__.RAST.CDS.1976, Paeniclostridium_sordellii_JGS6961__.RAST.CDS.391, Paeniclostridium_sordellii_JGS6961__.RAST.CDS.654, Paeniclostridium_sordellii_JGS6961__.RAST.CDS.2470